Lipoprotein biosynthesis (diacylglyceryl transfer) in Paenibacillus vortex V453

Class: Protein modification. Proteins placed by automatic annotation (unreviewed entries).

Member: phosphatidylglycerol--prolipoprotein diacylglyceryl transferase (EC 2.5.1.145). Genes: lgt (PVOR_02840, A0A2R9T0Z5)
  L-cysteinyl-[prolipoprotein] + a 1,2-diacyl-sn-glycero-3-phospho-(1'-sn-glycerol) = an S-1,2-diacyl-sn-glyceryl-L-cysteinyl-[prolipoprotein] + sn-glycerol 1-phosphate + H(+) [RHEA:56712]
